Cyanoamino acid metabolism - Dickeya chrysanthemi
KEGG pathway dze00460
Organism: Dickeya chrysanthemi (Prokaryotes > Bacteria > Enterobacteria > Dickeya)
Genes are placed on KEGG's reference pathway by orthology. The organism may not use every step.
Only part of this genome's gene assignments is listed here.
Class: Metabolism > Metabolism of other amino acids

Reactions
- Dhurrin => (S)-4-Hydroxymandelonitrile. Dhurrin + H2O <=> (S)-4-Hydroxymandelonitrile + beta-D-Glucose (R10035, EC 3.2.1.21). Catalysed by beta-glucosidase: Dd1591_2497, Dd1591_2541.
- Glycine <=> L-Serine. 5,10-Methylenetetrahydrofolate + Glycine + H2O <=> Tetrahydrofolate + L-Serine (R00945, EC 2.1.2.1). Catalysed by glycine hydroxymethyltransferase: Dd1591_1093.
- Prunasin => Mandelonitrile. Prunasin + H2O <=> Mandelonitrile + D-Glucose (R02558, EC 3.2.1.21). Catalysed by beta-glucosidase: Dd1591_2497, Dd1591_2541.
- Amygdalin => Prunasin. Prunasin + D-Glucose <=> Amygdalin + H2O (R02985, EC 3.2.1.21). Catalysed by beta-glucosidase: Dd1591_2497, Dd1591_2541.
- Lotaustralin => (2R)-2-Hydroxy-2-methylbutanenitrile. Lotaustralin + H2O <=> (2R)-2-Hydroxy-2-methylbutanenitrile + beta-D-Glucose (R10039, EC 3.2.1.21). Catalysed by beta-glucosidase: Dd1591_2497, Dd1591_2541.
- Linamarin => Acetone cyanohydrin. Linamarin + H2O <=> Acetone cyanohydrin + beta-D-Glucose (R10040, EC 3.2.1.21). Catalysed by beta-glucosidase: Dd1591_2497, Dd1591_2541.
